MapMan bin: External stimuli response > gravity > sensing and signalling > transcription factor (SHR)
Species: Triticum turgidum
Database: MapMan bin assignment (PLAZA 5.0)
Identifier: 26.3.1.4
Parent bin: External stimuli response > gravity > sensing and signalling

Genes assigned to this bin (2):
- TRITD2Av1G068220
- TRITD2Bv1G075620
